EMBL GEMs Saccharopolyspora rectivirgula DSM 43747: Histidine metabolism
Organism: Saccharopolyspora rectivirgula DSM 43747
16 reactions and 17 genes.
The model file names no subsystems; reactions are grouped by the subsystem or pathway that their identifiers have in BiGG, VMH, KEGG or MetaCyc, so a group may be only a fragment of its pathway.

1. Allantoate amidinohydrolase  reversible, EC 3.5.3.4
   Allantoate + H2O <=> (-)-Ureidoglycolate + Urea  (cytosol)
   Genes: WP_029719659.1

2. Phosphoribosylpyrophosphate synthetase, EC 2.7.6.1
   ATP + Alpha-D-Ribose 5-phosphate <=> AMP + H+ + 5-Phospho-alpha-D-ribose 1-diphosphate  (cytosol)
   Genes: WP_037331965.1

3. ATP phosphoribosyltransferase, EC 2.4.2.17
   ATP + 5-Phospho-alpha-D-ribose 1-diphosphate => Diphosphate + 1-(5-Phosphoribosyl)-ATP  (cytosol)
   Genes: WP_029722111.1

4. Phosphoribosyl-ATP pyrophosphatase, EC 3.6.1.31
   H2O + 1-(5-Phosphoribosyl)-ATP => H+ + Diphosphate + 1-(5-Phosphoribosyl)-AMP  (cytosol)
   Genes: WP_029722110.1

5. Phosphoribosyl-AMP cyclohydrolase, EC 3.5.4.19
   H2O + 1-(5-Phosphoribosyl)-AMP => 1-(5-Phosphoribosyl)-5-[(5-phosphoribosylamino)methylideneamino]imidazole-4-carboxamide  (cytosol)
   Genes: WP_029721367.1

6. 1-(5-phosphoribosyl)-5-[(5-phosphoribosylamino)methylideneamino)imidazole-4-carboxamide isomerase, EC 5.3.1.16
   1-(5-Phosphoribosyl)-5-[(5-phosphoribosylamino)methylideneamino]imidazole-4-carboxamide <=> 5-[(5-phospho-1-deoxyribulos-1-ylamino)methylideneamino]-1-(5-phosphoribosyl)imidazole-4-carboxamide  (cytosol)
   Genes: WP_029721369.1

7. Imidazole-glycerol-3-phosphate synthase, EC 4.1.3.-
   L-Glutamine + 5-[(5-phospho-1-deoxyribulos-1-ylamino)methylideneamino]-1-(5-phosphoribosyl)imidazole-4-carboxamide => 5-Amino-1-(5-Phospho-D-ribosyl)imidazole-4-carboxamide + D-erythro-1-(Imidazol-4-yl)glycerol 3-phosphate + L-Glutamate + H+  (cytosol)
   Genes: WP_029721368.1

8. Imidazoleglycerol-phosphate dehydratase, EC 4.2.1.19
   D-erythro-1-(Imidazol-4-yl)glycerol 3-phosphate => H2O + 3-(Imidazol-4-yl)-2-oxopropyl phosphate  (cytosol)
   Genes: WP_029721382.1

9. Histidinol-phosphate transaminase, EC 2.6.1.9
   L-Glutamate + 3-(Imidazol-4-yl)-2-oxopropyl phosphate => 2-Oxoglutarate + L-Histidinol phosphate  (cytosol)
   Genes: WP_029720601.1 or WP_029721383.1 or WP_029722366.1

10. Histidinol-phosphatase, EC 3.1.3.15
   H2O + L-Histidinol phosphate => L-Histidinol + Phosphate  (cytosol)
   Genes: WP_029722764.1

11. Histidinol dehydrogenase, EC 1.1.1.23
   H2O + L-Histidinol + 2 NAD+ => 3 H+ + L-Histidine + 2 NADH  (cytosol)
   Genes: WP_029721384.1

12. Histidase r, EC 4.3.1.3
   L-Histidine => Ammonium + Urocanate  (cytosol)
   Genes: WP_051387769.1

13. Urocanase, EC 4.2.1.49
   H2O + Urocanate => 4-Imidazolone-5-propanoate  (cytosol)
   Genes: WP_029720330.1

14. Imidazolonepropionase, EC 3.5.2.7
   H2O + 4-Imidazolone-5-propanoate => H+ + N-Formimidoyl-L-glutamate  (cytosol)
   Genes: WP_029720328.1

15. FORGLUIH, EC 3.5.3.13
   2 H+ + H2O + N-Formimidoyl-L-glutamate => Ammonia + N-Formyl-L-glutamate  (cytosol)
   Genes: WP_029720329.1

16. N-Formyl-L-glutamate amidohydrolase, EC 3.5.1.68
   H2O + N-Formyl-L-glutamate => Formate + L-Glutamate + 2 H+  (cytosol)